# Glycerophospholipid metabolism - Marivirga arenosa
KEGG pathway marp00564
Organism: Marivirga arenosa (Prokaryotes > Bacteria > Bacteroidota > Marivirga)
The steps and any description are KEGG's general ones. This genome's genes are matched to them by orthology.
Only part of this genome's gene assignments is listed here.
Class: Metabolism > Lipid metabolism

Reactions:
  CDP-diacylglycerol => Phosphatidylserine. CDP-diacylglycerol + L-Serine <=> CMP + Phosphatidylserine (R01800, EC 2.7.8.8). Catalysed by CDP-diacylglycerol---serine O-phosphatidyltransferase: pssA (QYS47_09130).

Modules complete in this genome:
  Phosphatidylethanolamine (PE) biosynthesis, PA => PS => PE (M00093)
